Target: Ntmt2
Organism: Rattus norvegicus (translated from human by orthology)
Evidence: text mining, prediction, high-throughput screens or automatic expansion of pathway diagrams; not curated as such by hand
Identifier: D3ZVR1
Protein name: N-terminal Xaa-Pro-Lys N-methyltransferase 2

Text-mined or predicted regulation:
Transcription factors without a cited paper, each regulates transcription of Ntmt2: A6ILF7 [ENCODE-proximal]; Egr1, Foxa1, Gata3, Mitf [PAZAR, DoRothEA confidence D]; Lef1 [ReMap, DoRothEA confidence D]